# Cell cycle organisation > mitosis and meiosis > meiotic recombination > DNA strand exchange > HOP2-MND1 presynaptic filament stabilization complex > component HOP2

Organism: Spirodela polyrhiza
Source: MapMan bin assignment (PLAZA 5.0)

Genes assigned to this bin (1):
- Spipo15G0030800

Identifier: 13.3.5.4.5.2
Parent bin: Cell cycle organisation > mitosis and meiosis > meiotic recombination > DNA strand exchange > HOP2-MND1 presynaptic filament stabilization complex
